Organism: Brevundimonas subvibrioides ATCC 15264, genome GCF_000144605.1 (Alphaproteobacteria); 10 of 12 orthologous groups of one pathway present.

- ModA, ABC-type molybdate transport system, periplasmic component (COG0725): BRESU_RS00570 (WP_013267531.1, 237 aa)
- ModB, ABC-type molybdate transport system, permease component (COG4149): BRESU_RS00580 (WP_013267533.1, 235 aa)
- ModC, ABC-type molybdate transport system, ATPase component (COG4148): BRESU_RS00585 (WP_013267534.1, 214 aa)
- MoaA, GTP 3',8-cyclase MoaA (COG2896; EC 4.1.99.22): BRESU_RS00565 (WP_041761149.1, 340 aa)
  GTP + AH2 + S-adenosyl-L-methionine = (8S)-3',8-cyclo-7,8-dihydroguanosine 5'-triphosphate + 5'-deoxyadenosine + L-methionine + A + H(+)
- MoaC, Molybdenum cofactor biosynthesis enzyme MoaC (COG0315; EC 4.6.1.17): BRESU_RS00545 (WP_013267526.1, 158 aa)
  (8S)-3',8-cyclo-7,8-dihydroguanosine 5'-triphosphate = cyclic pyranopterin phosphate + diphosphate
- MoaE, Molybdopterin synthase catalytic subunit MoaE (COG0314; EC 2.8.1.12): BRESU_RS00555 (WP_013267528.1, 151 aa)
  2 [molybdopterin-synthase sulfur-carrier protein]-C-terminal-Gly-aminoethanethioate + cyclic pyranopterin phosphate + H2O = molybdopterin + 2 [molybdopterin-synthase sulfur-carrier protein]-C-terminal Gly-Gly + 2 H(+)
- MoaD, Molybdopterin synthase sulfur carrier subunit MoaD (COG1977; EC 2.8.1.12): BRESU_RS00560 (WP_013267529.1, 78 aa)
  2 [molybdopterin-synthase sulfur-carrier protein]-C-terminal-Gly-aminoethanethioate + cyclic pyranopterin phosphate + H2O = molybdopterin + 2 [molybdopterin-synthase sulfur-carrier protein]-C-terminal Gly-Gly + 2 H(+)
- ThiF, Molybdopterin biosynthesis adenylyltransferase (COG0476; EC 2.7.7.80): BRESU_RS00090 (WP_013267437.1, 251 aa)
  [molybdopterin-synthase sulfur-carrier protein]-C-terminal Gly-Gly + ATP + H(+) = [molybdopterin-synthase sulfur-carrier protein]-C-terminal Gly-Gly-AMP + diphosphate
- MoeA, Molybdopterin Mo-transferase (COG0303; EC 2.10.1.1): BRESU_RS00540 (WP_013267525.1, 398 aa)
  adenylyl-molybdopterin + molybdate = Mo-molybdopterin + AMP + H(+)
- MoaB, Molybdopterin adenylyltransferase MoaB/MogA (COG0521; EC 2.7.7.75): BRESU_RS00550 (WP_013267527.1, 184 aa)
  molybdopterin + ATP + H(+) = adenylyl-molybdopterin + diphosphate
Not found in this genome: MobA (COG0746), MobB (COG1763)

Pathway or system: Molybdopterin biosynthesis.
